Nucleotides and nucleic acids in Bradyrhizobium neotropicale BR 10247
Subsystem of EMBL GEMs Bradyrhizobium neotropicale BR 10247, a genome-scale metabolic model of Bradyrhizobium neotropicale BR 10247. It holds 3 reactions and 4 genes.
The model file names no subsystems; reactions are grouped by the subsystem or pathway that their identifiers have in BiGG, VMH, KEGG or MetaCyc, so a group may be only a fragment of its pathway.

1. Deoxycytidine kinase (ADADir), EC 2.7.1.145, 2.7.1.213, 2.7.1.74
   ATP + Deoxycytidine -> ADP + DCMP + H+  (cytosol)

2. Phosphoribosylformylglycinamidine synthase (PRFGS_1), EC 6.3.5.3
   ATP + N2-Formyl-N1-(5-phospho-D-ribosyl)glycinamide + L-Glutamine + H2O -> ADP + 2-(Formamido)-N1-(5-phospho-D-ribosyl)acetamidine + L-Glutamate + 2 H+ + Phosphate  (cytosol)
   Genes: WP_063679284.1 and WP_063679285.1 and WP_063679396.1

3. Uricase (URIC), EC 1.7.3.3
   2 H2O + O2 + Urate -> Allantoin + CO2 + Hydrogen peroxide  (cytosol)
   Genes: WP_063677484.1

Genes: WP_063679284.1, WP_063679285.1, WP_063679396.1, WP_063677484.1